Clusters of the STRING functional association network
Organism: Malus domestica
Each line gives the genes, then the name.

DVH24_028016, DVH24_031073, DVH24_025367, DVH24_025473, DVH24_025488, DVH24_029247, DVH24_029500, DVH24_039329, DVH24_041359, DVH24_041381, DVH24_036171, DVH24_036175, DVH24_036158, DVH24_003681, DVH24_005956, DVH24_028650, DVH24_028644, DVH24_028651, DVH24_031527, DVH24_000434, DVH24_035163, DVH24_020059, DVH24_035855, DVH24_010432, DVH24_000694, DVH24_001213, DVH24_014764, DVH24_017892, DVH24_017893, DVH24_018178, DVH24_033952 -> Acyl-CoA dehydrogenase-like, C-terminal, and enoyl-CoA hydratase activity
DVH24_028016, DVH24_025367, DVH24_029500, DVH24_036171, DVH24_036175, DVH24_003681, DVH24_005956, DVH24_028650, DVH24_028644, DVH24_031527, DVH24_000434, DVH24_035163, DVH24_020059, DVH24_035855, DVH24_010432, DVH24_017892, DVH24_018178 -> Mixed, incl. Beta oxidation of butanoyl-CoA to acetyl-CoA, and acetyl-CoA C-acyltransferase activity
DVH24_025367, DVH24_029500, DVH24_036175, DVH24_003681, DVH24_028650, DVH24_028644, DVH24_031527, DVH24_035163, DVH24_020059, DVH24_017892 -> Mixed, incl. Beta oxidation of butanoyl-CoA to acetyl-CoA, and Phenylacetate catabolic process
DVH24_025367, DVH24_003681, DVH24_028644, DVH24_020059, DVH24_017892 -> enoyl-CoA hydratase activity
DVH24_031073, DVH24_025473, DVH24_025488, DVH24_039329, DVH24_041381, DVH24_036158, DVH24_028651, DVH24_000694, DVH24_001213, DVH24_014764, DVH24_033952 -> Biosynthesis of unsaturated fatty acids, and long-chain-enoyl-CoA hydratase activity
DVH24_031073, DVH24_025488, DVH24_028651, DVH24_000694, DVH24_001213, DVH24_033952 -> Acyl-CoA oxidase, and Thiolase, acyl-enzyme intermediate active site
DVH24_004856, DVH24_013096, DVH24_014350, DVH24_035856, DVH24_007914, DVH24_001185, DVH24_003780 -> Synthesis and degradation of ketone bodies, and Enoyl-CoA hydratase, C-terminal
DVH24_013518, DVH24_013519, DVH24_029584, DVH24_001834, DVH24_013174, DVH24_001040, DVH24_004228, DVH24_038832 -> Electron transfer flavoprotein, alpha/beta-subunit, N-terminal, and 5(3)-deoxyribonucleotidase
DVH24_007036, DVH24_001947, DVH24_041099, DVH24_005974, DVH24_021805, DVH24_035301, DVH24_009640, DVH24_010884, DVH24_009636, DVH24_000925 -> Mixed, incl. Catalase activity, and palmitoyl-CoA oxidase activity
DVH24_041099, DVH24_005974, DVH24_035301, DVH24_009640, DVH24_009636 -> Catalase activity, and palmitoyl-CoA oxidase activity
DVH24_018745, DVH24_042683, DVH24_042614, DVH24_039370, DVH24_002037, DVH24_036072, DVH24_027053, DVH24_027171, DVH24_006844, DVH24_006772, DVH24_021645, DVH24_011756, DVH24_002866, DVH24_026612, DVH24_017933, DVH24_014597, DVH24_025938, DVH24_033988, DVH24_037517, DVH24_034243 -> CoA carboxylase activity, and Biotin-protein ligase activity
DVH24_042683, DVH24_039370, DVH24_002037, DVH24_027053, DVH24_027171, DVH24_006844, DVH24_021645, DVH24_002866, DVH24_017933, DVH24_014597, DVH24_037517, DVH24_034243 -> CoA carboxylase activity, and Biotin-protein ligase activity
DVH24_042683, DVH24_039370, DVH24_027171, DVH24_002866, DVH24_034243 -> Acetyl-CoA carboxylase carboxyl transferase, beta subunit, and Biotin-protein ligase activity
DVH24_018745, DVH24_042614, DVH24_036072, DVH24_006772, DVH24_033988 -> Biotin carboxylase activity
DVH24_037499, DVH24_039377, DVH24_016403, DVH24_021297, DVH24_016405, DVH24_042796, DVH24_029782, DVH24_039579, DVH24_004674, DVH24_041314, DVH24_036303, DVH24_042458, DVH24_006089, DVH24_020406, DVH24_014010, DVH24_008747, DVH24_014884, DVH24_025795, DVH24_018027 -> Valine, leucine and isoleucine degradation
DVH24_037499, DVH24_039377, DVH24_016403, DVH24_021297, DVH24_042796, DVH24_029782, DVH24_039579, DVH24_004674, DVH24_041314, DVH24_036303, DVH24_006089, DVH24_008747, DVH24_014884, DVH24_018027 -> Mixed, incl. Limonene and pinene degradation, and Methylmalonate-semialdehyde dehydrogenase
DVH24_016403, DVH24_021297, DVH24_039579, DVH24_006089, DVH24_014884, DVH24_018027 -> Methylmalonate-semialdehyde dehydrogenase, and 3-hydroxyisobutyrate dehydrogenase activity
DVH24_016405, DVH24_042458, DVH24_020406, DVH24_014010, DVH24_025795 -> Enoyl-CoA hydratase/isomerase, and 3-hydroxyisobutyrate dehydrogenase-related
DVH24_027771, DVH24_027760, DVH24_037427, DVH24_016430, DVH24_016770, DVH24_016491, DVH24_025554, DVH24_025564, DVH24_029240, DVH24_016277, DVH24_029560, DVH24_039505, DVH24_019698, DVH24_019000, DVH24_039340, DVH24_040049, DVH24_041437, DVH24_041004, DVH24_004386, DVH24_004389, DVH24_005116, DVH24_035093, DVH24_036285, DVH24_034862, DVH24_032953, DVH24_041733, DVH24_042033, DVH24_000487, DVH24_031696, DVH24_031550, DVH24_032410, DVH24_021013, DVH24_033324, DVH24_013748, DVH24_008449, DVH24_008267, DVH24_035987, DVH24_035986, DVH24_001391, DVH24_001392, DVH24_038383, DVH24_038594, DVH24_038763, DVH24_038115, DVH24_018249, DVH24_018248, DVH24_018273, DVH24_018313 -> Fatty acid synthase activity, and Phosphopantetheine attachment site
DVH24_027771, DVH24_027760, DVH24_037427, DVH24_016770, DVH24_016491, DVH24_025554, DVH24_025564, DVH24_029240, DVH24_016277, DVH24_029560, DVH24_039505, DVH24_019698, DVH24_019000, DVH24_039340, DVH24_040049, DVH24_041437, DVH24_041004, DVH24_004386, DVH24_004389, DVH24_005116, DVH24_035093, DVH24_034862, DVH24_041733, DVH24_042033, DVH24_000487, DVH24_031696, DVH24_032410, DVH24_021013, DVH24_033324, DVH24_013748, DVH24_008449, DVH24_008267, DVH24_035987, DVH24_035986, DVH24_001391, DVH24_001392, DVH24_038383, DVH24_038763, DVH24_038115, DVH24_018249, DVH24_018248, DVH24_018273, DVH24_018313 -> Fatty acid synthase activity, and Phosphopantetheine attachment site
DVH24_027771, DVH24_027760, DVH24_016491, DVH24_025554, DVH24_025564, DVH24_029240, DVH24_016277, DVH24_029560, DVH24_039505, DVH24_019000, DVH24_039340, DVH24_040049, DVH24_041437, DVH24_041004, DVH24_034862, DVH24_041733, DVH24_000487, DVH24_031696, DVH24_032410, DVH24_021013, DVH24_033324, DVH24_013748, DVH24_008449, DVH24_008267, DVH24_035987, DVH24_035986, DVH24_001391, DVH24_001392, DVH24_038383, DVH24_038763, DVH24_038115, DVH24_018249, DVH24_018248, DVH24_018273, DVH24_018313 -> Fatty acid synthase activity, and Acyl carrier protein, chloroplastic
DVH24_027771, DVH24_027760, DVH24_016491, DVH24_025564, DVH24_029240, DVH24_029560, DVH24_039505, DVH24_019000, DVH24_039340, DVH24_040049, DVH24_041004, DVH24_034862, DVH24_041733, DVH24_000487, DVH24_031696, DVH24_032410, DVH24_021013, DVH24_033324, DVH24_008267, DVH24_035987, DVH24_001391, DVH24_038383, DVH24_038763, DVH24_038115, DVH24_018249, DVH24_018248 -> Fatty acid synthase activity
DVH24_016491, DVH24_019000, DVH24_040049, DVH24_041004, DVH24_032410, DVH24_021013, DVH24_033324, DVH24_035987, DVH24_038383, DVH24_038115 -> Biotin metabolism, and Acyl transferase
DVH24_016491, DVH24_019000, DVH24_041004, DVH24_033324, DVH24_038115 -> Biotin metabolism
DVH24_027771, DVH24_027760, DVH24_025564, DVH24_039505, DVH24_039340, DVH24_034862, DVH24_041733, DVH24_008267, DVH24_001391, DVH24_018249 -> 3-oxoacyl-[acyl-carrier-protein] synthase activity, and Acyl carrier protein, chloroplastic
DVH24_027760, DVH24_039340, DVH24_034862, DVH24_041733, DVH24_008267 -> Mixed, incl. Acyl transferase, and Beta-ketoacyl-[acyl-carrier-protein] synthase III
DVH24_016277, DVH24_041437, DVH24_013748, DVH24_008449, DVH24_001392, DVH24_018273 -> Mixed, incl. Phosphopantetheine binding, and Membrane bound O-acyl transferase, MBOAT
DVH24_007381, DVH24_033700, DVH24_025248, DVH24_042626, DVH24_019358, DVH24_040915, DVH24_002365, DVH24_005160, DVH24_034220, DVH24_040708, DVH24_041568, DVH24_005821, DVH24_005984, DVH24_017361, DVH24_017427, DVH24_028520, DVH24_031617, DVH24_031733, DVH24_013944, DVH24_042568, DVH24_015954, DVH24_024609, DVH24_008626, DVH24_011053, DVH24_011355, DVH24_011302, DVH24_000718, DVH24_004454, DVH24_002649, DVH24_001569, DVH24_026684, DVH24_038358, DVH24_039077, DVH24_022333, DVH24_018067, DVH24_022974, DVH24_023003, DVH24_022820, DVH24_023149 -> Cytosolic large ribosomal subunit, and Ribosomal protein S10, eukaryotic/archaeal
DVH24_037427, DVH24_016770, DVH24_004386, DVH24_004389, DVH24_035093 -> Tropinone reductase, and HMGL-like
DVH24_027883, DVH24_027886, DVH24_007442, DVH24_013432, DVH24_025387, DVH24_018660, DVH24_012343, DVH24_012353, DVH24_013043, DVH24_012221, DVH24_016233, DVH24_029535, DVH24_030025, DVH24_029883, DVH24_019689, DVH24_039546, DVH24_040436, DVH24_041297, DVH24_041574, DVH24_003348, DVH24_005851, DVH24_016971, DVH24_016899, DVH24_000486, DVH24_032655, DVH24_020072, DVH24_032550, DVH24_035347, DVH24_035466, DVH24_042534, DVH24_035465, DVH24_011970, DVH24_033069, DVH24_014091, DVH24_024064, DVH24_011966, DVH24_008652, DVH24_008776, DVH24_010710, DVH24_011758, DVH24_001055, DVH24_011206, DVH24_003913, DVH24_026724, DVH24_004128, DVH24_026852, DVH24_003071, DVH24_017961, DVH24_018228, DVH24_038927, DVH24_023175, DVH24_022819 -> Mixed, incl. Glyoxalase/fosfomycin resistance/dioxygenase domain, and Tyrosine catabolism
DVH24_027883, DVH24_007442, DVH24_012343, DVH24_012353, DVH24_013043, DVH24_019689, DVH24_039546, DVH24_040436, DVH24_041574, DVH24_003348, DVH24_005851, DVH24_016971, DVH24_000486, DVH24_032655, DVH24_020072, DVH24_032550, DVH24_035347, DVH24_035466, DVH24_011966, DVH24_008652, DVH24_008776, DVH24_001055, DVH24_004128, DVH24_038927, DVH24_022819 -> Mixed, incl. Glyoxalase I, and Metallo-beta-lactamase superfamily
DVH24_027883, DVH24_007442, DVH24_012343, DVH24_012353, DVH24_019689, DVH24_040436, DVH24_003348, DVH24_005851, DVH24_016971, DVH24_000486, DVH24_032655, DVH24_032550, DVH24_035466, DVH24_001055, DVH24_004128, DVH24_038927, DVH24_022819 -> Glyoxalase I, and Metallo-beta-lactamase superfamily
DVH24_027883, DVH24_012353, DVH24_040436, DVH24_005851, DVH24_016971, DVH24_032655, DVH24_032550, DVH24_035466, DVH24_001055, DVH24_004128, DVH24_038927, DVH24_022819 -> Mixed, incl. Glyoxalase I, and Sulfur dioxygenase activity
DVH24_005851, DVH24_016971, DVH24_035466, DVH24_001055, DVH24_038927, DVH24_022819 -> Lactoylglutathione lyase activity, and Hydroxyacylglutathione hydrolase
DVH24_007381, DVH24_033700, DVH24_025248, DVH24_042626, DVH24_019358, DVH24_005160, DVH24_034220, DVH24_040708, DVH24_041568, DVH24_005821, DVH24_005984, DVH24_017361, DVH24_017427, DVH24_028520, DVH24_031733, DVH24_013944, DVH24_042568, DVH24_015954, DVH24_024609, DVH24_008626, DVH24_011053, DVH24_011355, DVH24_011302, DVH24_004454, DVH24_002649, DVH24_001569, DVH24_026684, DVH24_038358, DVH24_039077, DVH24_022333, DVH24_018067, DVH24_022974, DVH24_023003, DVH24_023149 -> Cytosolic large ribosomal subunit, and Ribosomal protein S10, eukaryotic/archaeal
DVH24_013043, DVH24_039546, DVH24_041574, DVH24_020072, DVH24_035347, DVH24_008652, DVH24_008776 -> Mixed, incl. Betaine-aldehyde dehydrogenase activity, and 24-methylenesterol C-methyltransferase activity
DVH24_027886, DVH24_013432, DVH24_018660, DVH24_012221, DVH24_016233, DVH24_029535, DVH24_029883, DVH24_016899, DVH24_042534, DVH24_033069, DVH24_014091, DVH24_024064, DVH24_010710, DVH24_011758, DVH24_011206, DVH24_003913, DVH24_026724, DVH24_026852, DVH24_003071, DVH24_018228, DVH24_023175 -> Mixed, incl. Tyrosine catabolism, and Fumarylacetoacetase-like, C-terminal domain superfamily
DVH24_027886, DVH24_013432, DVH24_018660, DVH24_012221, DVH24_016233, DVH24_016899, DVH24_042534, DVH24_033069, DVH24_014091, DVH24_010710, DVH24_011758, DVH24_011206, DVH24_003913, DVH24_026724, DVH24_003071 -> Tyrosine catabolism, and Fumarylacetoacetase-like, C-terminal domain superfamily
DVH24_027886, DVH24_018660, DVH24_016233, DVH24_016899, DVH24_033069, DVH24_014091, DVH24_010710, DVH24_011758, DVH24_011206, DVH24_003071 -> Tyrosine catabolism, and Fumarylacetoacetase-like, C-terminal
DVH24_027886, DVH24_016233, DVH24_016899, DVH24_014091, DVH24_003071 -> Tyrosine catabolic process, and Glutathione S-transferases, class Zeta , N-terminal
